Inositol phosphate metabolism in Muribaculaceae bacterium sp3 (metagenomic species pangenome msp_1242)
Subsystem of Gut microbiome atlas model msp_1242, a genome-scale metabolic model of Muribaculaceae bacterium sp3 (metagenomic species pangenome msp_1242). It holds 4 reactions.
The model file names no subsystems; reactions are grouped by the subsystem or pathway that their identifiers have in BiGG, VMH, KEGG or MetaCyc, so a group may be only a fragment of its pathway.

1. myo-Inositol 1-phosphate phosphahydrolase, EC 3.1.3.25
   H2O + Inositol 1-phosphate -> Phosphate + H+ + L-Inositol  (cytosol)

2. myo-Inositol 4-phosphate phosphahydrolase, EC 3.1.3.25
   H2O + Inositol 4-phosphate -> Phosphate + H+ + L-Inositol  (cytosol)

3. D-myo-Inositol 1,3,4,5-tetrakisphosphate 3-phosphohydrolase, EC 3.1.3.62
   H2O + Inositol 1,3,4,5-tetrakisphosphate -> Phosphate + H+ + Ins(1,4,5)P3  (cytosol)

4. ATP:1-Phosphatidyl-1D-myo-inositol 4-phosphotransferase, EC 2.7.1.67
   ATP + 1-Phosphatidyl-myo-inositol -> ADP + Phosphatidylinositol 4-phosphate  (cytosol)